One subsystem of EMBL GEMs Fibrisoma limi BUZ 3, a genome-scale metabolic model of Fibrisoma limi BUZ 3: 6 reactions and 5 genes.
The model file names no subsystems; reactions are grouped by the subsystem or pathway that their identifiers have in BiGG, VMH, KEGG or MetaCyc, so a group may be only a fragment of its pathway.

1. Catechol 1,2-dioxygenase;, EC 1.13.11.1
   O2 + Catechol => 2 H+ + Cis,cis-Muconate  (cytosol)
   Genes: WP_009280220.1

2. Muconate cycloisomerase, EC 5.5.1.1
   H+ + Cis,cis-Muconate <=> Mucolactone  (cytosol)
   Genes: WP_009279695.1 or WP_009281962.1

3. Mucolactone isomerase, EC 5.3.3.4
   Mucolactone <=> 5-Oxo-4,5-dihydrofuran-2-acetate  (cytosol)

4. 3-oxoadipate enol-lactone hydrolase, EC 3.1.1.24
   H2O + 5-Oxo-4,5-dihydrofuran-2-acetate => H+ + 3-Oxoadipate  (cytosol)
   Genes: WP_009280829.1

5. Feruloyl coenzyme A synthetase  AMP forming, EC 6.2.1.34
   ATP + CoA + Ferulate => AMP + Diphosphate + Feruloyl-CoA  (cytosol)
   Genes: WP_009282833.1

6. Enoyl coa hydratasealdolase, EC 4.1.2.41
   H2O + Feruloyl-CoA => Acetyl-CoA + Vanillin  (cytosol)

Subsystem: Aromatic Compounds Degradation, B Ketoadipate pathway